EMBL GEMs Roseateles depolymerans KCTC 42856: Glycine and Serine Metabolism
Organism: Roseateles depolymerans KCTC 42856
9 reactions and 13 genes.
The model file names no subsystems; reactions are grouped by the subsystem or pathway that their identifiers have in BiGG, VMH, KEGG or MetaCyc, so a group may be only a fragment of its pathway.

- NADP+ + D-Serine <=> 2-Aminomalonate semialdehyde + H+ + NADPH in the cytosol. D-serine dehydrogenase, encoded by WP_058935017.1.
- NADP+ + L-Serine <=> 2-Aminomalonate semialdehyde + H+ + NADPH in the cytosol. L-serine dehydrogenase (EC 1.1.1.276), encoded by WP_058933327.1 or WP_058935017.1.
- ATP + (R)-Glycerate => D-Glycerate 2-phosphate + ADP + H+ in the cytosol. Glycerate kinase (EC 2.7.1.31), encoded by WP_058936388.1.
- 3-Phospho-D-glycerate + NAD+ => 3-Phosphohydroxypyruvate + H+ + NADH in the cytosol. Phosphoglycerate dehydrogenase (EC 1.1.1.95), encoded by WP_058934596.1 or WP_058937189.1.
- 3-Phosphohydroxypyruvate + L-Glutamate => 2-Oxoglutarate + O-Phospho-L-serine in the cytosol. Phosphoserine transaminase (EC 2.6.1.52), encoded by WP_058934647.1.
- H2O + O-Phospho-L-serine => Phosphate + L-Serine in the cytosol. Phosphoserine phosphatase (L-serine) (EC 3.1.3.3), encoded by WP_058935909.1 or WP_058936101.1.
- L-Serine + 5,6,7,8-Tetrahydrofolate <=> Glycine + H2O + 5,10-Methylenetetrahydrofolate in the cytosol. Glycine hydroxymethyltransferase, reversible (EC 2.1.2.1), encoded by WP_058935057.1.
- Acetyl-CoA + Glycine <=> L-2-Amino-3-oxobutanoate + CoA in the cytosol. Glycine C-acetyltransferase (EC 2.3.1.37), encoded by WP_058935557.1.
- L-Serine => Ammonium + Pyruvate in the cytosol. L-serine deaminase (EC 4.3.1.19), encoded by WP_058935543.1 or WP_058936637.1 or WP_083525338.1.